# Protein homeostasis > ubiquitin-proteasome system > membrane-associated protein degradation > ER-associated protein degradation (ERAD) > HRD1 E3 ubiquitin ligase complex > E2 ubiquitin-conjugating component Ubc7/13/14

Organism: Phyllostachys edulis
Source: MapMan bin assignment (PLAZA 5.0)

Genes assigned to this bin (4):
PH02Gene29935, PH02Gene04977, PH02Gene03151, PH02Gene32602

Identifier: 19.2.4.2.1.2
Parent bin: Protein homeostasis > ubiquitin-proteasome system > membrane-associated protein degradation > ER-associated protein degradation (ERAD) > HRD1 E3 ubiquitin ligase complex
